GDP-alpha-D-mannose biosynthesis in Botrytis fragariae

Class: Nucleotide-sugar biosynthesis. Proteins placed by automatic annotation (unreviewed entries).

Sub-pathway: alpha-D-mannose 1-phosphate from D-fructose 6-phosphate
Step 1 of 2: mannose-6-phosphate isomerase (EC 5.3.1.8). Genes: Bfra_003246 (A0A8H6AWC3), Bfra_003617 (A0A8H6AX76)
  D-mannose 6-phosphate = D-fructose 6-phosphate [RHEA:12356]
Step 2 of 2: phosphomannomutase (EC 5.4.2.8). Genes: Bfra_000590 (A0A8H6B3D0)
  alpha-D-mannose 1-phosphate = D-mannose 6-phosphate [RHEA:11140]

Sub-pathway: GDP-alpha-D-mannose from alpha-D-mannose 1-phosphate (GTP route)
Step 1 of 1: mannose-1-phosphate guanylyltransferase (EC 2.7.7.13). Genes: Bfra_006857 (A0A8H6B5W2)
  alpha-D-mannose 1-phosphate + GTP + H(+) = GDP-alpha-D-mannose + diphosphate [RHEA:15229]
